Cytoskeleton organisation > actin and tubulin folding > post-CCT Tubulin folding pathway > tubulin folding cofactor (ARL2)
Cardamine hirsuta, MapMan bin assignment (PLAZA 5.0)

Identifier: 20.3.3.2
Parent bin: Cytoskeleton organisation > actin and tubulin folding > post-CCT Tubulin folding pathway

Genes assigned to this bin (1):
- CARHR108990
